A KEGG organism pathway
Organism: Macaca thibetana thibetana (Pere David's macaque) (Eukaryotes > Animals > Mammals > Primates)
Genes are placed on KEGG's reference pathway by orthology. The organism may not use every step.

Genes:
- SSBP1 (126949657): single-stranded DNA-binding protein, mitochondrial isoform X1 [K03111]
- PMS2 (126950452): mismatch repair endonuclease PMS2 isoform X1 [K10858]
- 126950942: mismatch repair endonuclease PMS2-like [K10858]
- MLH1 (126948474): DNA mismatch repair protein Mlh1 isoform X1 [K08734]
- MSH6 (126934239): DNA mismatch repair protein Msh6 [K08737]
- MSH2 (126934240): DNA mismatch repair protein Msh2 isoform X1 [K08735]
- MSH3 (126957572): DNA mismatch repair protein Msh3 isoform X1 [K08736]
- MLH3 (126959490): DNA mismatch repair protein Mlh3 isoform X1 [K08739]
- RFC1 (126954649): replication factor C subunit 1 isoform X1 [K10754]
- RFC2 (126950376): replication factor C subunit 2 [K10755]
- RFC4 (126946422): replication factor C subunit 4 [K10755]
- RFC5 (126930658): replication factor C subunit 5 isoform X1 [K10756]
- RFC3 (126940309): replication factor C subunit 3 isoform X1 [K10756]
- PCNA (126929128): proliferating cell nuclear antigen [K04802]
- EXO1 (126942932): exonuclease 1 [K10746; EC 3.1.-.-]
- RPA1 (126938865): replication protein A 70 kDa DNA-binding subunit [K07466]
- 126946522: LOW QUALITY PROTEIN: replication protein A 70 kDa DNA-binding subunit-like [K07466]
- RPA2 (126957857): replication protein A 32 kDa subunit isoform X1 [K10739]
- RPA3 (126949966): replication protein A 14 kDa subunit [K10740]
- 126942367: replication protein A 14 kDa subunit-like [K10740]
- RPA4 (126945263): replication protein A 30 kDa subunit [K10741]
- SPIB (126943092): transcription factor Spi-B isoform X1 [K02327; EC 2.7.7.7]
- POLD2 (126950161): DNA polymerase delta subunit 2 [K02328]
- POLD3 (126935073): DNA polymerase delta subunit 3 [K03504]
- POLD4 (126935427): DNA polymerase delta subunit 4 isoform X1 [K03505]
- LIG1 (126943547): DNA ligase 1 isoform X1 [K10747; EC 6.5.1.1, 6.5.1.6, 6.5.1.7]

This pathway is Mismatch repair - Macaca thibetana thibetana (Pere David's macaque).
KEGG pathway mthb03430
Class: Genetic Information Processing > Replication and repair

DNA mismatch repair (MMR) is a highly conserved biological pathway that plays a key role in maintaining genomic stability. MMR corrects DNA mismatches generated during DNA replication, thereby preventing mutations from becoming permanent in dividing cells. MMR also suppresses homologous recombination and was recently shown to play a role in DNA damage signaling. Defects in MMR are associated with genome-wide instability, predisposition to certain types of cancer including HNPCC, resistance to certain chemotherapeutic agents, and abnormalities in meiosis and sterility in mammalian systems. The Escherichia coli MMR pathway has been extensively studied and is well characterized. In E. coli, the mismatch-activated MutS-MutL-ATP complex licenses MutH to incise the nearest unmethylated GATC sequence. UvrD and an exonuclease generate a gap. This gap is filled by pol III and DNA ligase. The GATC sites are then methylated by Dam. Several human MMR proteins have been identified based on their homology to E. coli MMR proteins. These include human homologs of MutS and MutL. Although E. coli MutS and MutL proteins are homodimers, human MutS and MutL homologs are heterodimers. The role of hemimethylated dGATC sites as a signal for strand discrimination is not conserved from E. coli to human. Human MMR is presumed to be nick-directed in vivo, and is thought to discriminate daughter and template strands using a strand-specific nick.

Related pathways:
- Colorectal cancer
